A KEGG organism pathway
Organism: Pteropus alecto (black flying fox) (Eukaryotes > Animals > Mammals > Chiroptera)
Projected from a reference pathway through KEGG orthologs, so not all of it need apply to this organism.

Interactions and regulation (reference wiring, genes placed by orthology):
CASP3 activates XKR9 group (XKR9, XKR4, XKR7, XKR6).
CASP3 inhibits ATP8A1 group (ATP8A1, ATP8A2, ATP11C, ATP11A, ATP11B).
XKR9 group binds BSG.
XKR9 group changes state to Phosphatidylserine.
Phosphatidylserine binds MFGE8, GAS6, PROS1, ADGRB1, TIMD4/HAVCR1/HAVCR2, AGER and STAB1/STAB2.
MFGE8 binds ITGAV.
ITGAV binds ITGB3/ITGB5.
ITGB3/ITGB5 binds PTK2.
PTK2 phosphorylates BCAR1.
BCAR1 binds CRK/CRKL.
CRK/CRKL activates DOCK1 by binding.
DOCK1 activates RAC1.
RAC1 activates ABCA1.
GAS6 binds MERTK, AXL and TYRO3.
MERTK indirectly activates MAPK3/MAPK1.
MAPK3/MAPK1 indirectly induces expression of PTGS2 and ATP2A1/ATP2A2/ATP2A3.
PTGS2 indirectly activates Prostaglandin E2.
Prostaglandin E2 activates PTGER2/PTGER4.
PTGER2/PTGER4 indirectly activates CREB1.
CREB1 induces expression of TGFB1.
ATP2A1/ATP2A2/ATP2A3 indirectly inhibits CAMK2D group (CAMK2D, CAMK2A, CAMK2B, CAMK2G).
CAMK2D group phosphorylates MAPK13 group (MAPK13, MAPK11, MAPK12, MAPK14).
MAPK13 group phosphorylates MAPKAPK2.
MAPKAPK2 changes state to ALOX5 (phosphorylation).
AXL binds ELMO1.
ELMO1 binds DOCK1.
TYRO3 binds ELMO1.
PROS1 binds MERTK and TYRO3.
ADGRB1 binds ELMO1.
TIMD4/HAVCR1/HAVCR2 activates RAC1.
AGER binds RAC1.
STAB1/STAB2 binds GULP1.
GULP1 activates RAC1.
ATP8A1 group binds CDC50A/CDC50B.
ATP8A1 group changes state to Phosphatidylserine.
ATP binds P2RY2 group (P2RY2, P2RY6, P2RY12, 102889217 [P2RY2]).
UTP binds P2RY2 group.
Sphingosine 1-phosphate binds S1PR1.
S1PR1 activates NFATC2 group (NFATC2, NFATC1, NFATC3, NFATC4).
NFATC2 group induces expression of HIF1A/ARNT.
HIF1A/ARNT induces expression of EPO.
EPO binds EPOR.
EPOR activates JAK2.
JAK2 phosphorylates MAPK3/MAPK1.
MAPK3/MAPK1 activates CEBPB.
CEBPB induces expression of PPARG.
PPARG binds RXRA.
PPARG induces expression of MERTK, GAS6, MFGE8 and CD36.
CX3CL1 binds CX3CR1/102878958 [CX3CR1].
CX3CR1/102878958 [CX3CR1] indirectly induces expression of MERTK.
THBS1 binds CD36.
CD36 indirectly activates MAP2K1/MAP2K2.
MAP2K1/MAP2K2 phosphorylates MAPK3/MAPK1.
ANO6 group (ANO6, ANO3, ANO4, ANO5, ANO9) changes state to Phosphatidylserine.
CALR binds LRP1 and C1QA/C1QB/C1QC.
C1QA/C1QB/C1QC binds LRP1 and SCARF1.
LRP1 binds GULP1.
SCARF1 binds GULP1.
PECAM1 binds PECAM1.
PECAM1 activates PTPN6.
ADAM17/ADAM10/ADAM9 inhibits MERTK.
MEGF10/MEGF11 binds C1QA/C1QB/C1QC and GULP1.
SIGLEC10 activates PTPN6 and PTPN11/102887205 [PTPN11].
RAB5A/RAB5B/RAB5C binds TGFBRAP1 group (TGFBRAP1, VPS8, VPS11, VPS16, VPS18, VPS33A).
S-Adenosyl-L-methionine activates DNMT3A.
DNMT3A indirectly inhibits DUSP16 group (DUSP16, DUSP5, DUSP8, DUSP4, DUSP7, DUSP2).
DUSP16 group inhibits MAPK3/MAPK1.
NAD+ activates SIRT1.
SIRT1 activates PBX1.
PBX1 induces expression of IL10.
SLC66A1 changes state to L-Arginine.
VPS11 group (VPS11, VPS16, VPS18, VPS33A, VPS39, VPS41) binds RAB7A/RAB7B.
LIPA activates NR1H3/NR1H2 and PPARD/PPARG.
NR1H3/NR1H2 induces expression of ALOX15, ABCA1 and TGFB1.
PLA2G15 activates PPARD/PPARG.

Genes:
102877816: cytochrome b-c1 complex subunit Rieske, mitochondrial [K00411; EC 7.1.1.8]
ALOX15 (102896986): arachidonate 15-lipoxygenase [K00460; EC 1.13.11.33]
ALOX5 (102898772): arachidonate 5-lipoxygenase [K00461; EC 1.13.11.34]
LIPA (102879308): lysosomal acid lipase/cholesteryl ester hydrolase [K01052; EC 3.1.1.13]
ARG2 (102885757): arginase-2, mitochondrial isoform X1 [K01476; EC 3.5.3.1]
ARG1 (102897985): arginase-1 [K01476; EC 3.5.3.1]
ODC1 (102896265): ornithine decarboxylase [K01581; EC 4.1.1.17]
CASP3 (102897289): caspase-3 [K02187; EC 3.4.22.56]
PANX1 (102898907): pannexin 1 [K03443]
PROS1 (102882536): protein S [K03908]
C1QA (102888216): complement C1q subcomponent subunit A [K03986]
C1QB (102887385): complement C1q subcomponent subunit B [K03987]
C1QC (102887798): complement C1q subcomponent subunit C [K03988]
102878958: CX3C chemokine receptor 1 [K04192]
CX3CR1 (102895740): LOW QUALITY PROTEIN: CX3C chemokine receptor 1 [K04192]
PTGER2 (102884861): prostaglandin E2 receptor EP2 subtype [K04259]
PTGER4 (102886026): prostaglandin E2 receptor EP4 subtype [K04261]
102889217: P2Y purinoceptor 2 [K04269]
P2RY2 (102890140): P2Y purinoceptor 2 [K04269]
P2RY6 (102890395): P2Y purinoceptor 6 [K04272]
S1PR1 (102884939): sphingosine 1-phosphate receptor 1 [K04288]
P2RY12 (107196716): P2Y purinoceptor 12 [K04298]
MAP2K1 (102897122): dual specificity mitogen-activated protein kinase kinase 1 isoform X1 [K04368; EC 2.7.12.2]
MAP2K2 (102879034): dual specificity mitogen-activated protein kinase kinase 2 [K04369; EC 2.7.12.2]
MAPK3 (102885749): mitogen-activated protein kinase 3 [K04371; EC 2.7.11.24]
MAPK1 (102895390): mitogen-activated protein kinase 1 [K04371; EC 2.7.11.24]
RAC1 (102897644): ras-related C3 botulinum toxin substrate 1 isoform X1 [K04392]
CASP7 (102879606): caspase-7 [K04397; EC 3.4.22.60]
CRK (102885553): adapter molecule crk isoform X1 [K04438]
CRKL (102898080): crk-like protein [K04438]
MAPK13 (102877720): mitogen-activated protein kinase 13 [K04441; EC 2.7.11.24]
MAPK11 (102888602): mitogen-activated protein kinase 11 isoform X1 [K04441; EC 2.7.11.24]
MAPK12 (102888845): mitogen-activated protein kinase 12 isoform X1 [K04441; EC 2.7.11.24]
MAPK14 (102895900): mitogen-activated protein kinase 14 isoform X1 [K04441; EC 2.7.11.24]
MAPKAPK2 (102887540): MAP kinase-activated protein kinase 2 isoform X4 [K04443; EC 2.7.11.1]
NFATC1 (102880857): nuclear factor of activated T-cells, cytoplasmic 1 isoform X1 [K04446]
JAK2 (102882079): tyrosine-protein kinase JAK2 [K04447; EC 2.7.10.2]
DUSP16 (102879408): dual specificity protein phosphatase 16 [K04459; EC 3.1.3.16, 3.1.3.48]
DUSP5 (102882088): dual specificity protein phosphatase 5 [K04459; EC 3.1.3.16, 3.1.3.48]
DUSP8 (102887581): dual specificity protein phosphatase 8 [K04459; EC 3.1.3.16, 3.1.3.48]
DUSP4 (102889742): dual specificity protein phosphatase 4 [K04459; EC 3.1.3.16, 3.1.3.48]
DUSP7 (102893973): dual specificity protein phosphatase 7 [K04459; EC 3.1.3.16, 3.1.3.48]
DUSP2 (102898243): dual specificity protein phosphatase 2 [K04459; EC 3.1.3.16, 3.1.3.48]
PPARD (102898485): peroxisome proliferator-activated receptor delta isoform X2 [K04504]
CAMK2D (102880869): calcium/calmodulin-dependent protein kinase type II subunit delta [K04515; EC 2.7.11.17]
CAMK2A (102888385): calcium/calmodulin-dependent protein kinase type II subunit alpha isoform X1 [K04515; EC 2.7.11.17]
CAMK2B (102888982): calcium/calmodulin-dependent protein kinase type II subunit beta [K04515; EC 2.7.11.17]
CAMK2G (102896030): calcium/calmodulin-dependent protein kinase type II subunit gamma [K04515; EC 2.7.11.17]
LRP1 (102885981): prolow-density lipoprotein receptor-related protein 1 isoform X2 [K04550]
ADGRB1 (102879409): adhesion G protein-coupled receptor B1 [K04596]
SPHK2 (102887299): sphingosine kinase 2 isoform X2 [K04718; EC 2.7.1.91]
SPHK1 (102892759): sphingosine kinase 1 isoform X1 [K04718; EC 2.7.1.91]
EPOR (102886625): erythropoietin receptor [K05079]
AXL (102882962): tyrosine-protein kinase receptor UFO isoform X1 [K05115; EC 2.7.10.1]
TYRO3 (102884187): tyrosine-protein kinase receptor TYRO3 [K05116; EC 2.7.10.1]
MERTK (102878389): tyrosine-protein kinase Mer [K05117; EC 2.7.10.1]
EPO (102883166): erythropoietin [K05437]
IL10 (102887289): interleukin-10 [K05443]
GAS6 (102880749): growth arrest-specific 6 [K05464]
CX3CL1 (102884570): fractalkine [K05508]
ABCA1 (102885306): ATP-binding cassette, subfamily A (ABC1), member 1 [K05641]
PTPN6 (102895931): tyrosine-protein phosphatase non-receptor type 6 isoform X2 [K05697; EC 3.1.3.48]
PTK2 (102898998): focal adhesion kinase 1 [K05725; EC 2.7.10.2]
BCAR1 (102897097): breast cancer anti-estrogen resistance protein 1 isoform X2 [K05726]
ATP2A1 (102884591): sarcoplasmic/endoplasmic reticulum calcium ATPase 1 [K05853; EC 7.2.2.10]
ATP2A2 (102885489): sarcoplasmic/endoplasmic reticulum calcium ATPase 2 [K05853; EC 7.2.2.10]
ATP2A3 (102885534): sarcoplasmic/endoplasmic reticulum calcium ATPase 3 [K05853; EC 7.2.2.10]
CREB1 (102888198): cyclic AMP-responsive element-binding protein 1 isoform X1 [K05870]
ADAM17 (102894565): disintegrin and metalloproteinase domain-containing protein 17 isoform X1 [K06059; EC 3.4.24.86]
PLA2G15 (102883813): group XV phospholipase A2 isoform X1 [K06129; EC 3.1.1.5]
CD36 (102885145): platelet glycoprotein 4 [K06259]
CD47 (102883784): leukocyte surface antigen CD47 [K06266]
PECAM1 (102896436): platelet endothelial cell adhesion molecule isoform X1 [K06471]
ITGAV (102895440): integrin alpha-V [K06487]
ITGB3 (102881894): integrin beta-3 [K06493]
BSG (102896641): basigin [K06535]
ITGB5 (102892062): integrin beta-5 [K06588]
ADAM10 (102895434): disintegrin and metalloproteinase domain-containing protein 10 [K06704; EC 3.4.24.81]
SIGLEC10 (102890537): sialic acid binding Ig-like lectin 10 [K06749]
ADAM9 (102897453): disintegrin and metalloproteinase domain-containing protein 9 [K06834; EC 3.4.24.-]
102887205: tyrosine-protein phosphatase non-receptor type 11 [K07293; EC 3.1.3.48]
PTPN11 (102889219): LOW QUALITY PROTEIN: tyrosine-protein phosphatase non-receptor type 11 [K07293; EC 3.1.3.48]
SLC2A1 (102885620): solute carrier family 2, facilitated glucose transporter member 1 [K07299]
RAB14 (102893098): ras-related protein Rab-14 [K07881]
RAB5A (102896851): ras-related protein Rab-5A [K07887]
RAB5B (102894382): ras-related protein Rab-5B [K07888]
RAB5C (102885637): ras-related protein Rab-5C [K07889]
RAB7A (102898488): ras-related protein Rab-7a [K07897; EC 3.6.5.2]
RAB7B (102890609): ras-related protein Rab-7b [K07898]
RAB17 (107195526): ras-related protein Rab-17 [K07909]
CALR (102881831): calreticulin [K08057]
SLC16A1 (102882244): monocarboxylate transporter 1 [K08179]
HIF1A (102897284): hypoxia-inducible factor 1-alpha [K08268]
GPR132 (102891027): G protein-coupled receptor 132 [K08426]
RXRA (102881572): retinoic acid receptor RXR-alpha [K08524]
PPARG (102892450): peroxisome proliferator-activated receptor gamma isoform X1 [K08530]
NR1H2 (102896653): LOW QUALITY PROTEIN: oxysterols receptor LXR-beta [K08535]
NR1H3 (102879732): oxysterols receptor LXR-alpha [K08536]
CPT1A (102886073): carnitine O-palmitoyltransferase 1, liver isoform [K08765; EC 2.3.1.21]
ARNT (102885691): aryl hydrocarbon receptor nuclear translocator isoform X1 [K09097]
PBX1 (102898077): pre-B-cell leukemia transcription factor 1 [K09355]
CEBPB (102885783): CCAAT/enhancer-binding protein beta [K10048]
CH25H (102879471): cholesterol 25-hydroxylase [K10223; EC 1.14.99.38]
SIRT1 (102880351): NAD-dependent protein deacetylase sirtuin-1 isoform X1 [K11411; EC 2.3.1.286]
PTGS2 (102886561): prostaglandin G/H synthase 2 [K11987; EC 1.14.99.1]
ELMO1 (102894144): LOW QUALITY PROTEIN: engulfment and cell motility protein 1 [K12366]
102891704: serine/threonine-protein kinase Sgk1 isoform X1 [K13302; EC 2.7.11.1]
TGFB1 (102884154): transforming growth factor beta-1 [K13375]
DOCK1 (102889149): LOW QUALITY PROTEIN: dedicator of cytokinesis protein 1 [K13708]
ATP8A1 (102882432): phospholipid-transporting ATPase IA isoform X6 [K14802; EC 7.6.2.1]
ATP8A2 (102894916): phospholipid-transporting ATPase IB [K14802; EC 7.6.2.1]
PLA2G6 (102880597): 85/88 kDa calcium-independent phospholipase A2 isoform X3 [K16343; EC 3.1.1.4]
THBS1 (102898784): thrombospondin-1 [K16857]
MFGE8 (102882109): lactadherin isoform X3 [K17253]
NFATC2 (102886274): nuclear factor of activated T-cells, cytoplasmic 2 isoform X1 [K17332]
NFATC3 (102884312): LOW QUALITY PROTEIN: nuclear factor of activated T-cells, cytoplasmic 3 [K17333]
NFATC4 (102888827): nuclear factor of activated T-cells, cytoplasmic 4 [K17334]
DNMT3A (102887578): DNA (cytosine-5)-methyltransferase 3A isoform X1 [K17398; EC 2.1.1.37]
STAB2 (102888830): stabilin-2 [K19013]
STAB1 (102896715): stabilin-1 [K19020]
ANO5 (102890146): anoctamin-5 [K19480]
ANO3 (102890869): anoctamin-3 [K19498]
ANO4 (102894753): anoctamin-4 [K19499]
ANO6 (102879005): anoctamin-6 [K19500]
ANO9 (102884579): anoctamin-9 [K19503]
CPT1B (102879520): carnitine O-palmitoyltransferase 1, muscle isoform isoform X2 [K19523; EC 2.3.1.21]
CPT1C (102878033): carnitine O-palmitoyltransferase 1, brain isoform isoform X1 [K19524; EC 2.3.1.21]
AGER (102896393): advanced glycosylation end product-specific receptor isoform X1 [K19722]
TGFBRAP1 (102886775): vacuolar protein sorting-associated protein 3 [K20177]
VPS8 (102879560): vacuolar protein sorting-associated protein 8 [K20178]
VPS11 (102892347): vacuolar protein sorting-associated protein 11 homolog [K20179]
VPS16 (102877862): vacuolar protein sorting-associated protein 16 homolog [K20180]
VPS18 (102891795): vacuolar protein sorting-associated protein 18 homolog isoform X1 [K20181]
VPS33A (102881702): vacuolar protein sorting-associated protein 33A [K20182]
VPS39 (102887528): vam6/Vps39-like protein [K20183]
VPS41 (102897736): vacuolar protein sorting-associated protein 41 homolog isoform X1 [K20184]
HAVCR1 (102889963): hepatitis A virus cellular receptor 1 [K20413]
HAVCR2 (102879976): hepatitis A virus cellular receptor 2 [K20414]
GULP1 (102881407): PTB domain-containing engulfment adapter protein 1 [K23285]
SLC66A1 (102896400): solute carrier family 66 (lysosomal lysine-arginine transporter), member 1 [K23678]
MEGF10 (102894903): multiple epidermal growth factor-like domains protein 10/11 [K24068]
MEGF11 (102898037): multiple epidermal growth factor-like domains protein 10/11 [K24068]
SCARF1 (102883790): scavenger receptor class F member 1 [K24318]
XKR4 (102883525): XK-related protein 4/6/7 [K26811]
XKR7 (102889762): XK-related protein 4/6/7 [K26811]
XKR6 (102897981): XK-related protein 4/6/7 [K26811]
XKR9 (102892802): XK-related protein 9 [K26814]
ATP11C (102881604): phospholipid-transporting ATPase IG isoform X1 [K26934; EC 7.6.2.1]
ATP11A (102884486): probable phospholipid-transporting ATPase IH isoform X1 [K26934; EC 7.6.2.1]
ATP11B (102888141): probable phospholipid-transporting ATPase IF [K26934; EC 7.6.2.1]
CDC50A (102880736): cell cycle control protein 50 [K26935]
CDC50B (102896799): cell cycle control protein 50 [K26935]
TIMD4 (102879558): T-cell immunoglobulin and mucin domain-containing protein 4 [K26936]

The pathway described above: Efferocytosis - Pteropus alecto (black flying fox)
KEGG pathway pale04148
Class: Cellular Processes > Transport and catabolism
